Chorismate biosynthesis in Baudoinia panamericana UAMH 10762

Class: Metabolic intermediate biosynthesis. Proteins placed by automatic annotation (unreviewed entries).

Sub-pathway: chorismate from D-erythrose 4-phosphate and phosphoenolpyruvate
Step 1 of 7: 3-deoxy-7-phosphoheptulonate synthase (EC 2.5.1.54). Genes: BAUCODRAFT_73634 (M2LKP6)
  D-erythrose 4-phosphate + phosphoenolpyruvate + H2O = 7-phospho-2-dehydro-3-deoxy-D-arabino-heptonate + phosphate [RHEA:14717]
Step 6 of 7: 3-phosphoshikimate 1-carboxyvinyltransferase (EC 2.5.1.19); 3-dehydroquinate synthase (EC 4.2.3.4); 3-dehydroquinate dehydratase (EC 4.2.1.10); shikimate dehydrogenase (NADP(+)) (EC 1.1.1.25); shikimate kinase (EC 2.7.1.71). Genes: BAUCODRAFT_187934 (M2NNS6)
  3-phosphoshikimate + phosphoenolpyruvate = 5-O-(1-carboxyvinyl)-3-phosphoshikimate + phosphate [RHEA:21256]
  7-phospho-2-dehydro-3-deoxy-D-arabino-heptonate = 3-dehydroquinate + phosphate [RHEA:21968]
  3-dehydroquinate = 3-dehydroshikimate + H2O [RHEA:21096]
  shikimate + NADP(+) = 3-dehydroshikimate + NADPH + H(+) [RHEA:17737]
  shikimate + ATP = 3-phosphoshikimate + ADP + H(+) [RHEA:13121]

Not placed at a step:
Other members. Genes: BAUCODRAFT_68287 (M2NF69)
